Organism: Vibrio cincinnatiensis DSM 19608. Proteins placed by automatic annotation (unreviewed entries).

Other members. Genes: efp (SAMN02745782_02735, A0A1T4RP22)

Pathway: polypeptide chain elongation (protein biosynthesis) in Vibrio cincinnatiensis DSM 19608.
